Hydrogen sulfide biosynthesis in Colletotrichum sidae

Class: Sulfur metabolism. Proteins placed by automatic annotation (unreviewed entries).

Sub-pathway: sulfite from sulfate
Step 2 of 3: adenylyl-sulfate kinase (EC 2.7.1.25). Genes: KAPS (C8034_v004475, A0A4R8S457)
  adenosine 5'-phosphosulfate + ATP = 3'-phosphoadenylyl sulfate + ADP + H(+) [RHEA:24152]
